Organism: Arachis duranensis
Source: PlantRegMap
Method: promoter motif matches that lie in conserved elements or pass the FunTFBS conservation filter

Targets with a functional binding site (FunTFBS) (7):
Aradu.53J7J, Aradu.5M2H3, Aradu.8M8BJ, Aradu.9CU19, Aradu.9L9XR, Aradu.G7VSS, Aradu.VBS2W

Targets with a motif in a conserved element (120):
Aradu.54JGZ, Aradu.2CK5F, Aradu.Z12H4, Aradu.T908D, Aradu.ZP4JC, Aradu.03LLA, Aradu.56DPU, Aradu.9XN0V, Aradu.PD509, Aradu.1AJ4F, Aradu.T45BF, Aradu.H9B5W, Aradu.20H38, Aradu.I8M07, Aradu.L0TFU, Aradu.F19SY, Aradu.E1IHW, Aradu.646M1, Aradu.BH39W, Aradu.9NP68, Aradu.KE4QA, Aradu.PV79J, Aradu.UIM5T, Aradu.8S3KR, Aradu.8R77K,
Aradu.CU60X, Aradu.5F3BP, Aradu.D5C91, Aradu.YHF88, Aradu.8JT9Q, Aradu.I72JM, Aradu.B5Z5V, Aradu.VZ4PC, Aradu.NB0W9, Aradu.EBC2Y, Aradu.RED3H, Aradu.P9IHD, Aradu.A7Z3W, Aradu.V7KHD, Aradu.9J7QT, Aradu.5N0BY, Aradu.7BI0U, Aradu.8IK9I, Aradu.LS14T, Aradu.D31PP, Aradu.GX9A4, Aradu.7PN0I, Aradu.G6U9L, Aradu.80EW1, Aradu.WH5CT,
Aradu.LH6KU, Aradu.G3TGK, Aradu.3D87V, Aradu.6L9TM, Aradu.0HX8D, Aradu.1K9RY, Aradu.DPC97, Aradu.T5WNW, Aradu.5PW7J, Aradu.M4GP4, Aradu.7LU89, Aradu.WVC0W, Aradu.EET0S, Aradu.WNJ7Q, Aradu.R7JCU, Aradu.N20HG, Aradu.E4VZP, Aradu.X3XEZ, Aradu.PM16R, Aradu.KY87Q, Aradu.U2VDV, Aradu.8Z92W, Aradu.Z87LD, Aradu.UZX8A, Aradu.H4VY0,
Aradu.UB9SW, Aradu.XM6E6, Aradu.91M2N, Aradu.HCK7Q, Aradu.N8G7F, Aradu.5X8VR, Aradu.NND8Q, Aradu.Z6WPM, Aradu.LAA50, Aradu.SW45G, Aradu.V9RN1, Aradu.WZM73, Aradu.M1RRB, Aradu.TN73S, Aradu.B99KZ, Aradu.413T7, Aradu.V8RP3, Aradu.MT63F, Aradu.P3LVP, Aradu.43785, Aradu.N2G7A, Aradu.NYP4Z, Aradu.G4DWJ, Aradu.N49RI, Aradu.RM381,
Aradu.LI04Q, Aradu.ANS8T, Aradu.STE5E, Aradu.EG1H0, Aradu.206DU, Aradu.YFT5A, Aradu.CXJ1A, Aradu.S7JJM, Aradu.D4WQD, Aradu.G318V, Aradu.HK2NU, Aradu.P391D, Aradu.T7J8U, Aradu.UJ6Z9, Aradu.9P5ZV, Aradu.Q1NTT, Aradu.9C32Y, Aradu.PQ78G, Aradu.46DHP, Aradu.H4MY7

Regulon: Aradu.VUC67 targets
